# Propanoate metabolism - Amycolatopsis carbonis
KEGG pathway acab00640
Organism: Amycolatopsis carbonis (Prokaryotes > Bacteria > Actinomycetota > Amycolatopsis)
The steps and any description are KEGG's general ones. This genome's genes are matched to them by orthology.
Class: Metabolism > Carbohydrate metabolism

## Propanoyl-CoA metabolism, propanoyl-CoA => succinyl-CoA (module M00741, partly present)
(1) Propanoyl-CoA => (S)-Methylmalonyl-CoA. ATP + Propanoyl-CoA + HCO3- <=> ADP + Orthophosphate + (S)-Methylmalonyl-CoA (R01859, EC 6.4.1.3). Catalysed by acetyl-CoA/propionyl-CoA/long-chain acyl-CoA carboxylase, biotin carboxylase, biotin carboxyl carrier protein: QRX50_02850, QRX50_26375, QRX50_30385; propionyl-CoA/long-chain acyl-CoA carboxylase carboxyl transferase subunit: QRX50_02800, QRX50_37440.
(2) (S)-Methylmalonyl-CoA <=> (R)-Methylmalonyl-CoA. (R)-Methylmalonyl-CoA <=> (S)-Methylmalonyl-CoA (R02765, EC 5.1.99.1). Catalysed by methylmalonyl-CoA/ethylmalonyl-CoA epimerase: mce (QRX50_48545).
(3) (R)-Methylmalonyl-CoA <=> Succinyl-CoA (R00833, EC 5.4.99.2). Catalysed by methylmalonyl-CoA mutase: scpA (QRX50_02945), QRX50_02950.

## Further reactions
* Propanoyl-CoA <=> Propenoyl-CoA. Electron-transferring flavoprotein + Propanoyl-CoA <=> Reduced electron-transferring flavoprotein + Propenoyl-CoA (R04432, EC 1.3.8.1). Catalysed by butyryl-CoA dehydrogenase: QRX50_39835.
* Propanoyl-CoA <=> Propenoyl-CoA. Propanoyl-CoA + Oxygen <=> Propenoyl-CoA + Hydrogen peroxide (R12356, EC 1.3.3.6). Catalysed by acyl-CoA oxidase: QRX50_15010.
* Propenoyl-CoA <=> 3-Hydroxypropionyl-CoA. 3-Hydroxypropionyl-CoA <=> Propenoyl-CoA + H2O (R03045, EC 4.2.1.17). Catalysed by enoyl-CoA hydratase: QRX50_17330, QRX50_38835, QRX50_38915, QRX50_39155, QRX50_39825, QRX50_48405; 3-hydroxyacyl-CoA dehydrogenase / enoyl-CoA hydratase / 3-hydroxybutyryl-CoA epimerase: QRX50_15905.
* 3-Oxopropanoate => Acetyl-CoA. 3-Oxopropanoate + CoA + NAD+ <=> Acetyl-CoA + CO2 + NADH + H+ (R00705, EC 1.2.1.18, 1.2.1.27). Catalysed by malonate-semialdehyde dehydrogenase (acetylating) / methylmalonate-semialdehyde dehydrogenase: QRX50_22965, QRX50_37495, QRX50_38790, QRX50_47260.
* 3-Oxopropanoate => Acetyl-CoA. 3-Oxopropanoate + CoA + NADP+ <=> Acetyl-CoA + CO2 + NADPH + H+ (R00706, EC 1.2.1.18). Catalysed by malonate-semialdehyde dehydrogenase (acetylating) / methylmalonate-semialdehyde dehydrogenase: QRX50_22965, QRX50_37495, QRX50_38790, QRX50_47260.
* (Z)-But-2-ene-1,2,3-tricarboxylate <=> (2S,3R)-3-Hydroxybutane-1,2,3-tricarboxylate. (2S,3R)-3-Hydroxybutane-1,2,3-tricarboxylate <=> (Z)-But-2-ene-1,2,3-tricarboxylate + H2O (R04425, EC 4.2.1.99). Catalysed by aconitate hydratase A / 2-methylisocitrate dehydratase: QRX50_32175.
* (2S,3R)-3-Hydroxybutane-1,2,3-tricarboxylate <=> Succinate. (2S,3R)-3-Hydroxybutane-1,2,3-tricarboxylate <=> Pyruvate + Succinate (R00409, EC 4.1.3.30). Catalysed by isocitrate/methylisocitrate lyase: aceA (QRX50_48255).
* Propanoyl-CoA <=> Propionyladenylate. Propionyladenylate + CoA <=> AMP + Propanoyl-CoA (R00926, EC 6.2.1.1, 6.2.1.17). Catalysed by acetyl-CoA synthetase: acs (QRX50_11115), QRX50_32005, QRX50_42290; propionyl-CoA synthetase: QRX50_13785.
* Propionyladenylate <=> Propanoate. ATP + Propanoate <=> Diphosphate + Propionyladenylate (R01354, EC 6.2.1.1, 6.2.1.17). Catalysed by acetyl-CoA synthetase: acs, QRX50_32005, QRX50_42290; propionyl-CoA synthetase: QRX50_13785.
* Propanoate <=> Propanoyl-CoA. ATP + Propanoate + CoA <=> ADP + Orthophosphate + Propanoyl-CoA (R00920, EC 6.2.1.13). Catalysed by acetate---CoA ligase (ADP-forming): QRX50_41740.
* Thiamin diphosphate + 2-Oxobutanoate => 2-(alpha-Hydroxypropyl)thiamine diphosphate. 2-Oxobutanoate + Thiamin diphosphate <=> 2-(alpha-Hydroxypropyl)thiamine diphosphate + CO2 (R10996, EC 1.2.4.4). Catalysed by 2-oxoisovalerate dehydrogenase E1 component subunit alpha: pdhA (QRX50_08860), pdhA (QRX50_18075); 2-oxoisovalerate dehydrogenase E1 component subunit beta: QRX50_08855, QRX50_18070; 2-oxoisovalerate dehydrogenase E1 component: QRX50_17320, QRX50_39325.
* 2-(alpha-Hydroxypropyl)thiamine diphosphate + Enzyme N6-(lipoyl)lysine <=> Enzyme N6-(S-propyldihydrolipoyl)lysine + Thiamin diphosphate (R10997, EC 1.2.4.4). Catalysed by 2-oxoisovalerate dehydrogenase E1 component subunit alpha: pdhA; 2-oxoisovalerate dehydrogenase E1 component subunit beta: QRX50_08855, QRX50_18070; 2-oxoisovalerate dehydrogenase E1 component: QRX50_17320, QRX50_39325.
* Enzyme N6-(S-propyldihydrolipoyl)lysine => Enzyme N6-(dihydrolipoyl)lysine + Propanoyl-CoA. Propanoyl-CoA + Enzyme N6-(dihydrolipoyl)lysine <=> CoA + Enzyme N6-(S-propyldihydrolipoyl)lysine (R10998, EC 2.3.1.168). Catalysed by 2-oxoisovalerate dehydrogenase E2 component (dihydrolipoyl transacylase): QRX50_08850, QRX50_18065.
* Enzyme N6-(dihydrolipoyl)lysine => Enzyme N6-(lipoyl)lysine. Enzyme N6-(dihydrolipoyl)lysine + NAD+ <=> Enzyme N6-(lipoyl)lysine + NADH + H+ (R07618, EC 1.8.1.4). Catalysed by dihydrolipoyl dehydrogenase: lpdA (QRX50_21235), lpdA (QRX50_46105).
* beta-Alanine <=> 3-Oxopropanoate. beta-Alanine + 2-Oxoglutarate <=> 3-Oxopropanoate + L-Glutamate (R00908, EC 2.6.1.19). Catalysed by 4-aminobutyrate aminotransferase: QRX50_07075, QRX50_15985; 4-aminobutyrate aminotransferase / (S)-3-amino-2-methylpropionate transaminase / 5-aminovalerate transaminase: gabT (QRX50_01590).
* Acetyl-CoA => Malonyl-CoA. ATP + Acetyl-CoA + HCO3- <=> ADP + Orthophosphate + Malonyl-CoA (R00742, EC 6.4.1.2). Catalysed by acetyl-CoA/propionyl-CoA/long-chain acyl-CoA carboxylase, biotin carboxylase, biotin carboxyl carrier protein: QRX50_02850, QRX50_26375, QRX50_30385.
* (S)-Methylmalonate semialdehyde => Propanoyl-CoA. (S)-Methylmalonate semialdehyde + CoA + NAD+ <=> Propanoyl-CoA + CO2 + NADH + H+ (R00935, EC 1.2.1.27). Catalysed by malonate-semialdehyde dehydrogenase (acetylating) / methylmalonate-semialdehyde dehydrogenase: QRX50_22965, QRX50_37495, QRX50_38790, QRX50_47260.
* Succinate <=> Succinyl-CoA. ATP + Succinate + CoA <=> ADP + Orthophosphate + Succinyl-CoA (R00405, EC 6.2.1.5). Catalysed by succinyl-CoA synthetase alpha subunit: sucD (QRX50_03550), sucD (QRX50_33565); succinyl-CoA synthetase beta subunit: sucC (QRX50_03555), sucC (QRX50_33560).
